2-oxosuberate biosynthesis in Methanocaldococcus bathoardescens

Class: Organic acid metabolism. Proteins placed by automatic annotation (unreviewed entries).

Member: methanogen homoaconitase (EC 4.2.1.114). Genes: hacB (JH146_0454, A0A076LIG2)
  (2R)-homocitrate = (2R,3S)-homoisocitrate [RHEA:32303]
